A KEGG organism pathway
Organism: Saccharophagus degradans (Prokaryotes > Bacteria > other Gammaproteobacteria > Saccharophagus)
Genes are placed on KEGG's reference pathway by orthology. The organism may not use every step.

[Reactions]
Succinate semialdehyde => Succinate. Succinate semialdehyde + NAD+ + H2O <=> Succinate + NADH + H+ (R00713, EC 1.2.1.16). Catalysed by succinate-semialdehyde dehydrogenase / glutarate-semialdehyde dehydrogenase: Sde_1989, Sde_2257, Sde_1642.
Succinate semialdehyde => Succinate. Succinate semialdehyde + NADP+ + H2O <=> Succinate + NADPH + H+ (R00714, EC 1.2.1.16, 1.2.1.79). Catalysed by succinate-semialdehyde dehydrogenase / glutarate-semialdehyde dehydrogenase: Sde_1989, Sde_2257, Sde_1642.
L-Glutamate <=> Ammonia + 2-Oxoglutarate. L-Glutamate + NAD+ + H2O <=> 2-Oxoglutarate + Ammonia + NADH + H+ (R00243, EC 1.4.1.2). Catalysed by glutamate dehydrogenase: Sde_1748.
L-Glutamate <=> Ammonia + 2-Oxoglutarate. L-Glutamate + NADP+ + H2O <=> 2-Oxoglutarate + Ammonia + NADPH + H+ (R00248, EC 1.4.1.13). Catalysed by glutamate synthase (NADPH) large chain: Sde_2683; glutamate synthase (NADPH) small chain: Sde_2682.
L-Glutamine + 2-Oxoglutarate => L-Glutamate. 2 L-Glutamate + NADP+ <=> L-Glutamine + 2-Oxoglutarate + NADPH + H+ (R00114, EC 1.4.1.13). Catalysed by glutamate synthase (NADPH) large chain: Sde_2683; glutamate synthase (NADPH) small chain: Sde_2682.
L-Glutamate => L-Glutamine. ATP + L-Glutamate + Ammonia <=> ADP + Orthophosphate + L-Glutamine (R00253, EC 6.3.1.2). Catalysed by glutamine synthetase: Sde_0502.
L-Glutamine => Ammonia + L-Glutamate. L-Glutamine + H2O <=> L-Glutamate + Ammonia (R00256, EC 3.5.1.2, 6.3.5.5). Catalysed by glutaminase: Sde_2867; carbamoyl-phosphate synthase large subunit: Sde_2728; carbamoyl-phosphate synthase small subunit: Sde_2729.
L-Glutamine => Carbamoyl phosphate. 2 ATP + L-Glutamine + HCO3- + H2O <=> 2 ADP + Orthophosphate + L-Glutamate + Carbamoyl phosphate (R00575, EC 6.3.5.5). Catalysed by carbamoyl-phosphate synthase large subunit: Sde_2728; carbamoyl-phosphate synthase small subunit: Sde_2729.
L-Glutamine => D-Glucosamine 6-phosphate. L-Glutamine + D-Fructose 6-phosphate <=> L-Glutamate + D-Glucosamine 6-phosphate (R00768, EC 2.6.1.16). Catalysed by glutamine---fructose-6-phosphate transaminase (isomerizing): Sde_3948, Sde_3041.
L-Glutamine => 5-Phosphoribosylamine. 5-Phosphoribosylamine + Diphosphate + L-Glutamate <=> L-Glutamine + 5-Phospho-alpha-D-ribose 1-diphosphate + H2O (R01072, EC 2.4.2.14). Catalysed by amidophosphoribosyltransferase: Sde_2072.
L-Alanine <=> Pyruvate. L-Alanine + 2-Oxoglutarate <=> Pyruvate + L-Glutamate (R00258, EC 2.6.1.2). Catalysed by alanine-synthesizing transaminase: Sde_1164.
L-Aspartate <=> Oxaloacetate. L-Aspartate + 2-Oxoglutarate <=> Oxaloacetate + L-Glutamate (R00355, EC 2.6.1.1). Catalysed by aspartate aminotransferase: Sde_1232.
L-Aspartate => Oxaloacetate. L-Aspartate + H2O + Oxygen <=> Oxaloacetate + Ammonia + Hydrogen peroxide (R00357, EC 1.4.3.16). Catalysed by L-aspartate oxidase: Sde_2252.
L-Aspartate <=> L-Asparagine. ATP + L-Aspartate + L-Glutamine + H2O <=> AMP + Diphosphate + L-Asparagine + L-Glutamate (R00578, EC 6.3.5.4). Catalysed by asparagine synthase (glutamine-hydrolysing): Sde_0146.
L-Aspartate => N6-(1,2-Dicarboxyethyl)-AMP. GTP + IMP + L-Aspartate <=> GDP + Orthophosphate + N6-(1,2-Dicarboxyethyl)-AMP (R01135, EC 6.3.4.4). Catalysed by adenylosuccinate synthase: Sde_2661.
N6-(1,2-Dicarboxyethyl)-AMP => Fumarate. N6-(1,2-Dicarboxyethyl)-AMP <=> Fumarate + AMP (R01083, EC 4.3.2.2). Catalysed by adenylosuccinate lyase: Sde_1675.
L-Aspartate => N-Carbamoyl-L-aspartate. Carbamoyl phosphate + L-Aspartate <=> Orthophosphate + N-Carbamoyl-L-aspartate (R01397, EC 2.1.3.2). Catalysed by aspartate carbamoyltransferase catalytic subunit: Sde_2385.
L-Aspartate => N-(L-Arginino)succinate. ATP + L-Citrulline + L-Aspartate <=> AMP + Diphosphate + N-(L-Arginino)succinate (R01954, EC 6.3.4.5). Catalysed by argininosuccinate synthase: Sde_2423.
N-(L-Arginino)succinate => Fumarate. N-(L-Arginino)succinate <=> Fumarate + L-Arginine (R01086, EC 4.3.2.1). Catalysed by argininosuccinate lyase: Sde_3670.

[Compounds on the reference map, across all species]
Ammonia; Pyruvate; L-Glutamate; 2-Oxoglutarate; Oxaloacetate; L-Alanine; Succinate; L-Aspartate; L-Glutamine; Fumarate; L-Asparagine; Carbamoyl phosphate; Succinate semialdehyde; 4-Aminobutanoate; D-Glucosamine 6-phosphate; D-Aspartate; N-Carbamoyl-L-aspartate; 2-Oxoglutaramate; N-Acetyl-L-aspartate; 2-Oxosuccinamate; 5-Phosphoribosylamine; N-(L-Arginino)succinate; N6-(1,2-Dicarboxyethyl)-AMP; (S)-1-Pyrroline-5-carboxylate

Name of this pathway: Alanine, aspartate and glutamate metabolism - Saccharophagus degradans
KEGG pathway sde00250
Class: Metabolism > Amino acid metabolism
